Organism: Marchantia polymorpha
Source: MapMan bin assignment (MapMan store resource 538)

Genes assigned to this bin (1):
- mapoly0007s0188

MapMan bin: Protein biosynthesis > translation initiation > Pre-Initiation Complex (PIC) module > eIF3 mRNA-to-PIC binding complex > component eIF3e
Identifier: 17.3.1.3.5
Parent bin: Protein biosynthesis > translation initiation > Pre-Initiation Complex (PIC) module > eIF3 mRNA-to-PIC binding complex
